Adenosylcobalamin biosynthesis in Aggregatimonas sangjinii

Class: Cofactor biosynthesis. Proteins placed by automatic annotation (unreviewed entries).

Sub-pathway: adenosylcobalamin from cob(II)yrinate a,c-diamide
Step 2 of 7: corrinoid adenosyltransferase (EC 2.5.1.17). Genes: FGM00_11620 (A0A5B7SUB7)
  2 cob(II)yrinate a,c diamide + reduced [electron-transfer flavoprotein] + 2 ATP = 2 adenosylcob(III)yrinate a,c-diamide + 2 triphosphate + oxidized [electron-transfer flavoprotein] + 3 H(+) [RHEA:11528]
  2 cob(II)alamin + reduced [electron-transfer flavoprotein] + 2 ATP = 2 adenosylcob(III)alamin + 2 triphosphate + oxidized [electron-transfer flavoprotein] + 3 H(+) [RHEA:28671]
